Pathway: Glycolysis / Gluconeogenesis - Ciconia boyciana (Oriental stork)
KEGG pathway cboy00010
Organism: Ciconia boyciana (Oriental stork) (Eukaryotes > Animals > Birds > other Neoaves)
Genes are placed on KEGG's reference pathway by orthology. The organism may not use every step.
Only part of this genome's gene assignments is listed here.
Class: Metabolism > Carbohydrate metabolism

Glycolysis is the process of converting glucose into pyruvate and generating small amounts of ATP (energy) and NADH (reducing power). It is a central pathway that produces important precursor metabolites: six-carbon compounds of glucose-6P and fructose-6P and three-carbon compounds of glycerone-P, glyceraldehyde-3P, glycerate-3P, phosphoenolpyruvate, and pyruvate. Acetyl-CoA, another important precursor metabolite, is produced by oxidative decarboxylation of pyruvate. When the enzyme genes of this pathway are examined in completely sequenced genomes, the reaction steps of three-carbon compounds from glycerone-P to pyruvate form a conserved core module, which is found in almost all organisms and which sometimes contains operon structures in bacterial genomes. Gluconeogenesis is a synthesis pathway of glucose from noncarbohydrate precursors. It is essentially a reversal of glycolysis with minor variations of alternative paths.

Glycolysis (Embden-Meyerhof pathway), glucose => pyruvate (module M00001, complete in this genome):
1. alpha-D-Glucose => alpha-D-Glucose 6-phosphate. ATP + alpha-D-Glucose <=> ADP + alpha-D-Glucose 6-phosphate (R01786, EC 2.7.1.1, 2.7.1.2). Catalysed by hexokinase: 140655336; glucokinase: GCK (140643912). Alternatively: alpha-D-Glucose + ADP <=> alpha-D-Glucose 6-phosphate + AMP (R09085, EC 2.7.1.147). Catalysed by ADP-dependent glucokinase: ADPGK (140656186).
2. alpha-D-Glucose 6-phosphate <=> D-Fructose 6-phosphate (R13199, EC 5.3.1.9). Catalysed by glucose-6-phosphate isomerase: GPI (140656815).
3. D-Fructose 6-phosphate => D-Fructose 1,6-bisphosphate. ATP + D-Fructose 6-phosphate <=> ADP + D-Fructose 1,6-bisphosphate (R00756, EC 2.7.1.11). Catalysed by 6-phosphofructokinase 1: PFKM (140644558), PFKP (140648518), PFKL (140654525).
4. D-Fructose 1,6-bisphosphate <=> Glycerone phosphate + D-Glyceraldehyde 3-phosphate (R01068, EC 4.1.2.13). Catalysed by fructose-bisphosphate aldolase, class I: 140645626, ALDOB (140651322), ALDOC (140660922).
5. Glycerone phosphate <=> D-Glyceraldehyde 3-phosphate. D-Glyceraldehyde 3-phosphate <=> Glycerone phosphate (R01015, EC 5.3.1.1). Catalysed by triosephosphate isomerase (TIM): TPI1 (140659779).
6. D-Glyceraldehyde 3-phosphate <=> 3-Phospho-D-glyceroyl phosphate. D-Glyceraldehyde 3-phosphate + Orthophosphate + NAD+ <=> 3-Phospho-D-glyceroyl phosphate + NADH + H+ (R01061, EC 1.2.1.12). Catalysed by glyceraldehyde 3-phosphate dehydrogenase (phosphorylating): GAPDH (140659997).
7. 3-Phospho-D-glyceroyl phosphate <=> 3-Phospho-D-glycerate. ATP + 3-Phospho-D-glycerate <=> ADP + 3-Phospho-D-glyceroyl phosphate (R01512, EC 2.7.2.3). Catalysed by phosphoglycerate kinase: PGK1 (140658576).
8. 3-Phospho-D-glycerate <=> 2-Phospho-D-glycerate. 2-Phospho-D-glycerate <=> 3-Phospho-D-glycerate (R01518, EC 5.4.2.11). Catalysed by 2,3-bisphosphoglycerate-dependent phosphoglycerate mutase: PGAM1 (140655330); bisphosphoglycerate/phosphoglycerate mutase: BPGM (140657278).
9. 2-Phospho-D-glycerate <=> Phosphoenolpyruvate. 2-Phospho-D-glycerate <=> Phosphoenolpyruvate + H2O (R00658, EC 4.2.1.11). Catalysed by enolase 1/2/3: ENO3 (140645323), ENO2 (140659729), ENO1 (140661442); enolase 4: ENO4 (140656241).
10. Phosphoenolpyruvate => Pyruvate. ATP + Pyruvate <=> ADP + Phosphoenolpyruvate (R00200, EC 2.7.1.40). Catalysed by pyruvate kinase: PKM (140655300).

Gluconeogenesis, oxaloacetate => fructose-6P (module M00003, complete in this genome):
1. Oxaloacetate => Phosphoenolpyruvate. GTP + Oxaloacetate <=> GDP + Phosphoenolpyruvate + CO2 (R00431, EC 4.1.1.32). Catalysed by phosphoenolpyruvate carboxykinase (GTP): 140645764, PCK1 (140659510). Alternatively: ITP + Oxaloacetate <=> IDP + Phosphoenolpyruvate + CO2 (R00726, EC 4.1.1.32). Catalysed by phosphoenolpyruvate carboxykinase (GTP): 140645764, PCK1.
2. Phosphoenolpyruvate <=> 2-Phospho-D-glycerate. Reaction R00658 (ENO3, ENO2, ENO1, ENO4), as in step 9 of module M00001.
3. 2-Phospho-D-glycerate <=> 3-Phospho-D-glycerate. Reaction R01518 (PGAM1, BPGM), as in step 8 of module M00001.
4. 3-Phospho-D-glycerate <=> 3-Phospho-D-glyceroyl phosphate. Reaction R01512 (PGK1), as in step 7 of module M00001.
5. 3-Phospho-D-glyceroyl phosphate <=> D-Glyceraldehyde 3-phosphate. Reaction R01061 (GAPDH), as in step 6 of module M00001.
6. D-Glyceraldehyde 3-phosphate <=> Glycerone phosphate. Reaction R01015 (TPI1), as in step 5 of module M00001.
7. Glycerone phosphate + D-Glyceraldehyde 3-phosphate <=> D-Fructose 1,6-bisphosphate. Reaction R01068 (140645626, ALDOB, ALDOC), as in step 4 of module M00001.
8. D-Fructose 1,6-bisphosphate => D-Fructose 6-phosphate. Reaction R00762.

Pyruvate oxidation, pyruvate => acetyl-CoA (module M00307, complete in this genome):
1. Pyruvate + Thiamin diphosphate => 2-(alpha-Hydroxyethyl)thiamine diphosphate. Pyruvate + Thiamin diphosphate <=> 2-(alpha-Hydroxyethyl)thiamine diphosphate + CO2 (R00014, EC 1.2.4.1). Catalysed by pyruvate dehydrogenase E1 component subunit alpha: PDHA1 (140645640); pyruvate dehydrogenase E1 component subunit beta: PDHB (140657907).
2. 2-(alpha-Hydroxyethyl)thiamine diphosphate + Enzyme N6-(lipoyl)lysine <=> [Dihydrolipoyllysine-residue acetyltransferase] S-acetyldihydrolipoyllysine + Thiamin diphosphate (R03270, EC 1.2.4.1). Catalysed by pyruvate dehydrogenase E1 component subunit alpha: PDHA1; pyruvate dehydrogenase E1 component subunit beta: PDHB.
3. [Dihydrolipoyllysine-residue acetyltransferase] S-acetyldihydrolipoyllysine <=> Acetyl-CoA + Enzyme N6-(dihydrolipoyl)lysine. Acetyl-CoA + Enzyme N6-(dihydrolipoyl)lysine <=> CoA + [Dihydrolipoyllysine-residue acetyltransferase] S-acetyldihydrolipoyllysine (R02569, EC 2.3.1.12). Catalysed by pyruvate dehydrogenase E2 component (dihydrolipoyllysine-residue acetyltransferase): DLAT (140661935).
- Alternative to steps 1-3: Pyruvate => Acetyl-CoA. Pyruvate + CoA + NAD+ <=> Acetyl-CoA + CO2 + NADH + H+ (R00209, EC 1.2.1.104). Catalysed by pyruvate dehydrogenase E1 component subunit alpha: PDHA1; pyruvate dehydrogenase E1 component subunit beta: PDHB; dihydrolipoyl dehydrogenase: DLD (140650921); pyruvate dehydrogenase E2 component (dihydrolipoyllysine-residue acetyltransferase): DLAT.
4. Enzyme N6-(dihydrolipoyl)lysine <=> Enzyme N6-(lipoyl)lysine. Enzyme N6-(dihydrolipoyl)lysine + NAD+ <=> Enzyme N6-(lipoyl)lysine + NADH + H+ (R07618, EC 1.8.1.4). Catalysed by dihydrolipoyl dehydrogenase: DLD.

Further reactions:
- alpha-D-Glucose <=> beta-D-Glucose (R01602, EC 5.1.3.3). Catalysed by aldose 1-epimerase: GALM (140649691).
- beta-D-Glucose => beta-D-Glucose 6-phosphate. ATP + beta-D-Glucose <=> ADP + beta-D-Glucose 6-phosphate (R01600, EC 2.7.1.1, 2.7.1.2). Catalysed by hexokinase: 140655336; glucokinase: GCK.
- beta-D-Glucose <=> beta-D-Glucose 6-phosphate. beta-D-Glucose + ADP <=> beta-D-Glucose 6-phosphate + AMP (R09086, EC 2.7.1.147). Catalysed by ADP-dependent glucokinase: ADPGK.
- alpha-D-Glucose 6-phosphate => alpha-D-Glucose. alpha-D-Glucose 6-phosphate + H2O <=> alpha-D-Glucose + Orthophosphate (R01788, EC 3.1.3.9). Catalysed by glucose-6-phosphatase: G6PC2 (140657373), G6PC3 (140662320), G6PC1 (140662431).
- alpha-D-Glucose 6-phosphate <=> beta-D-Glucose 6-phosphate (R02739, EC 5.3.1.9). Catalysed by glucose-6-phosphate isomerase: GPI.
- alpha-D-Glucose 6-phosphate <=> beta-D-Fructose 6-phosphate (R02740, EC 5.3.1.9). Catalysed by glucose-6-phosphate isomerase: GPI.
- 3-Phospho-D-glyceroyl phosphate <=> 2,3-Bisphospho-D-glycerate (R01662, EC 5.4.2.4). Catalysed by bisphosphoglycerate/phosphoglycerate mutase: BPGM.
- 2,3-Bisphospho-D-glycerate <=> 3-Phospho-D-glycerate. 2,3-Bisphospho-D-glycerate + Protein histidine <=> 3-Phospho-D-glycerate + Protein N(tau)-phospho-L-histidine (R01516, EC 5.4.2.11). Catalysed by bisphosphoglycerate/phosphoglycerate mutase: BPGM.
- 2,3-Bisphospho-D-glycerate => 2-Phospho-D-glycerate. 2,3-Bisphospho-D-glycerate + H2O <=> 2-Phospho-D-glycerate + Orthophosphate (R09532, EC 3.1.3.80). Catalysed by multiple inositol-polyphosphate phosphatase / 2,3-bisphosphoglycerate 3-phosphatase: MINPP1 (140655856).
- Acetate => Acetyl-CoA. ATP + Acetate + CoA <=> AMP + Diphosphate + Acetyl-CoA (R00235, EC 6.2.1.1). Catalysed by acetyl-CoA synthetase: ACSS1 (140649657), ACSS2 (140659465).
- Acetaldehyde <=> Acetate. Acetaldehyde + NAD+ + H2O <=> Acetate + NADH + H+ (R00710, EC 1.2.1.3). Catalysed by aldehyde dehydrogenase (NAD+): ALDH16A1 (140644686), ALDH2 (140659953), ALDH3A2 (140660982), 140660983; aldehyde dehydrogenase family 9 member A1: ALDH9A1 (140654014); aldehyde dehydrogenase family 7 member A1: ALDH7A1 (140651191).
- Acetaldehyde <=> Acetate. Acetaldehyde + NADP+ + H2O <=> Acetate + NADPH + H+ (R00711, EC 1.2.1.5). Catalysed by aldehyde dehydrogenase (NAD(P)+): 140653644.
- (S)-Lactate <=> Pyruvate. (S)-Lactate + NAD+ <=> Pyruvate + NADH + H+ (R00703, EC 1.1.1.27). Catalysed by L-lactate dehydrogenase: 140653226, LDHB (140657737).
- Ethanol <=> Acetaldehyde. Ethanol + NADP+ <=> Acetaldehyde + NADPH + H+ (R00746, EC 1.1.1.2). Catalysed by alcohol dehydrogenase (NADP+): AKR1A1 (140654119).
- Ethanol <=> Acetaldehyde. Ethanol + NAD+ <=> Acetaldehyde + NADH + H+ (R00754, EC 1.1.1.1). Catalysed by S-(hydroxymethyl)glutathione dehydrogenase / alcohol dehydrogenase: 140651664.
- D-Glucose 1-phosphate <=> alpha-D-Glucose 6-phosphate (R00959, EC 5.4.2.2). Catalysed by phosphoglucomutase: PGM1 (140653878); phosphoglucomutase / phosphopentomutase: PGM2 (140652556).

Modules complete in this genome:
- Glycolysis, core module involving three-carbon compounds (M00002)
- Gluconeogenesis, oxaloacetate => fructose-6P (M00003)
- Glycolysis (Embden-Meyerhof pathway), glucose => pyruvate (M00001)
- Pyruvate oxidation, pyruvate => acetyl-CoA (M00307)
